Organism: Herbiconiux flava. Proteins placed by automatic annotation (unreviewed entries).

Sub-pathway: iminoaspartate from L-aspartate (oxidase route)
Step 1 of 1: L-aspartate oxidase (EC 1.4.3.16). Genes: BJ984_000611 (A0A852SJE7)
  L-aspartate + O2 = iminosuccinate + H2O2 [RHEA:25876]

Sub-pathway: nicotinate D-ribonucleotide from nicotinate
Step 1 of 1: nicotinate phosphoribosyltransferase (EC 6.3.4.21). Genes: BJ984_002867 (A0A852SS72)
  5-phospho-alpha-D-ribose 1-diphosphate + nicotinate + ATP + H2O = nicotinate beta-D-ribonucleotide + ADP + phosphate + diphosphate [RHEA:36163]

Sub-pathway: quinolinate from L-kynurenine
Step 2 of 3: kynureninase (EC 3.7.1.3). Genes: BJ984_001074 (A0A852SBX2)
  3-hydroxy-L-kynurenine + H2O = 3-hydroxyanthranilate + L-alanine + H(+) [RHEA:25143]
  L-kynurenine + H2O = anthranilate + L-alanine + H(+) [RHEA:16813]

Sub-pathway: quinolinate from iminoaspartate
Step 1 of 1: quinolinate synthase (EC 2.5.1.72). Genes: nadA (BJ984_000612, A0A852SI86)
  iminosuccinate + dihydroxyacetone phosphate = quinolinate + phosphate + 2 H2O + H(+) [RHEA:25888]

Sub-pathway: nicotinate D-ribonucleotide from quinolinate
Step 1 of 1: nicotinate-nucleotide diphosphorylase (carboxylating) (EC 2.4.2.19). Genes: BJ984_000610 (A0A852SAP8)
  nicotinate beta-D-ribonucleotide + CO2 + diphosphate = quinolinate + 5-phospho-alpha-D-ribose 1-diphosphate + 2 H(+) [RHEA:12733]

Sub-pathway: deamido-NAD(+) from nicotinate D-ribonucleotide
Step 1 of 1: nicotinate-nucleotide adenylyltransferase (EC 2.7.7.18). Genes: nadD (BJ984_002345, A0A852SQR0)
  nicotinate beta-D-ribonucleotide + ATP + H(+) = deamido-NAD(+) + diphosphate [RHEA:22860]

Sub-pathway: NAD(+) from deamido-NAD(+) (L-Gln route)
Step 1 of 1: NAD(+) synthase (glutamine-hydrolyzing) (EC 6.3.5.1). Genes: nadE (BJ984_002704, A0A852SRQ0)
  deamido-NAD(+) + L-glutamine + ATP + H2O = L-glutamate + AMP + diphosphate + NAD(+) + H(+) [RHEA:24384]

Pathway: NAD(+) biosynthesis (cofactor biosynthesis) in Herbiconiux flava.
